A KEGG organism pathway
Organism: Alkalicoccus halolimnae (Prokaryotes > Bacteria > Bacilli > Alkalicoccus)
Genes are placed on KEGG's reference pathway by orthology. The organism may not use every step.

Interactions and regulation (reference wiring, genes placed by orthology):
  Key: -> activation, -| inhibition, => induced expression, =| repressed expression, --- binding, -+- dissociation, ..> indirect effect, -/- lost interaction, ... state change.
  FTX54_006675 [iscS]/FTX54_012890 [iscS] -> FTX54_002075 [TST]
  FTX54_006675 [iscS]/FTX54_012890 [iscS] -> FTX54_010345 [tusA]
  moaD -> FTX54_011735 [MOCS2B]
  FTX54_006675 [iscS]/FTX54_012890 [iscS] -> thiI
  thiI --- FTX54_005275 [thiF]
  thiS -> FTX54_005275 [thiF]

Genes:
  FTX54_006675: cysteine desulfurase family protein [K04487; EC 2.8.1.7]
  FTX54_012890: cysteine desulfurase family protein [K04487; EC 2.8.1.7]
  FTX54_002075: sulfurtransferase [K01011; EC 2.8.1.1, 2.8.1.2]
  FTX54_010345: sulfurtransferase TusA family protein [K04085; EC 2.8.1.-]
  mnmA (FTX54_006680): tRNA 2-thiouridine(34) synthase MnmA [K00566; EC 2.8.1.13]
  FTX54_011735: molybdenum cofactor biosynthesis protein MoaE [K03635; EC 2.8.1.12]
  moaA (FTX54_008815): GTP 3',8-cyclase MoaA [K03639; EC 4.1.99.22]
  moaD (FTX54_011730): molybdopterin converting factor subunit 1 [K03636]
  moaC (FTX54_003995): cyclic pyranopterin monophosphate synthase MoaC [K03637; EC 4.6.1.17]
  FTX54_013305: MogA/MoaB family molybdenum cofactor biosynthesis protein [K03638; EC 2.7.7.75]
  thiI (FTX54_012885): tRNA uracil 4-sulfurtransferase ThiI [K03151; EC 2.8.1.4]
  thiS (FTX54_005265): sulfur carrier protein ThiS [K03154]
  FTX54_005275: ThiF family adenylyltransferase [K03148; EC 2.7.7.73]

The pathway described above: Sulfur relay system - Alkalicoccus halolimnae
KEGG pathway ahal04122
Class: Genetic Information Processing > Folding, sorting and degradation
